Clusters of the STRING functional association network
Organism: Cronobacter sakazakii

Glyoxylate cycle, and rRNA (uridine-C5-)-methyltransferase activity: aceK, rlmD, AKE96436.1, AKE96437.1, AKE96438.1
Mixed, incl. Glycerophospholipid metabolism, and Major intrinsic protein: AKE93057.1, AKE93058.1, uppS, AKE93658.1, AKE93659.1, AKE93660.1, AKE93664.1, glpK, AKE93792.1, gpsA, cdh, AKE94148.1, AKE94166.1, plsB, AKE94330.1, AKE94404.1, psd, plsY, uppP, AKE94606.1, aas, lplT, AKE94843.1, AKE94844.1, AKE94845.1, AKE94846.1, AKE94847.1, AKE94869.1, aqpZ, AKE95301.1, AKE95302.1, AKE95303.1, pgsA, cls, AKE95826.1, clsC, AKE96714.1, AKE96748.1, AKE96801.1, AKE96802.1, clsB, AKE96804.1, AKE97101.1
Glycerophospholipid metabolism, and Undecaprenyl-diphosphatase activity: AKE93057.1, AKE93058.1, uppS, AKE93664.1, gpsA, cdh, plsB, AKE94330.1, AKE94404.1, psd, plsY, uppP, AKE94606.1, aas, lplT, AKE94843.1, AKE94844.1, AKE94845.1, AKE94846.1, AKE94847.1, AKE94869.1, pgsA, cls, AKE95826.1, clsC, AKE96748.1, AKE96801.1, AKE96802.1, clsB, AKE96804.1, AKE97101.1
Glycerophospholipid metabolism, and Undecaprenyl-diphosphatase activity: AKE93057.1, AKE93058.1, uppS, AKE93664.1, gpsA, cdh, plsB, AKE94330.1, AKE94404.1, psd, plsY, uppP, AKE94606.1, aas, lplT, AKE94843.1, AKE94844.1, AKE94845.1, AKE94846.1, AKE94847.1, AKE96748.1
Mixed, incl. CDP-diacylglycerol metabolic process, and Undecaprenyl-diphosphatase activity: AKE93057.1, AKE93058.1, uppS, gpsA, cdh, plsB, AKE94330.1, plsY, uppP, AKE94606.1, AKE96748.1
Phospholipid metabolism: gpsA, cdh, plsB, AKE94330.1, plsY, AKE94606.1
Undecaprenyl-diphosphatase activity, and PDZ domain: AKE93057.1, AKE93058.1, uppS, uppP, AKE96748.1
Glycerophospholipid metabolism, and Lipid transport: AKE93664.1, AKE94404.1, psd, aas, lplT, AKE94844.1
Phosphatidylglycerol metabolic process: AKE94869.1, pgsA, cls, AKE95826.1, clsC, AKE97101.1
Ribosome: AKE93212.1, rpsO, rpmA, rplU, rpsI, rplM, rplL, rplA, rplK, rpmB, rpmG, rplQ, rpsF, rpsR, rplI, rpsP, rplS, rplY, rpmF
Mixed, incl. Major intrinsic protein, and Glycerophosphoryl diester phosphodiesterase family: AKE93658.1, AKE93659.1, AKE93660.1, glpK, AKE93792.1, AKE94148.1, AKE94166.1, aqpZ, AKE95302.1, AKE95303.1, AKE96714.1
Alditol phosphate metabolic process, and Major intrinsic protein: glpK, AKE93792.1, AKE94166.1, AKE95302.1, AKE95303.1
Ribosome: rpsO, rpmA, rplU, rpsI, rplM, rplL, rplA, rplK, rplQ, rpsP, rplS
Mixed, incl. Isoprenoid biosynthetic process, and Carotenoid biosynthesis: dxr, ispH, AKE93520.1, AKE94555.1, AKE94556.1, AKE94557.1, AKE94558.1, AKE94559.1, fni, AKE94561.1, AKE94562.1, ispD, ispF, ispG, xseA, nudL, AKE95696.1, AKE95698.1, AKE95699.1, AKE95700.1, AKE95701.1, AKE95702.1, AKE95703.1, AKE95704.1, ispE, AKE96719.1, xseB, AKE97098.1, dxs
Isoprenoid biosynthetic process, and Carotenoid biosynthesis: dxr, ispH, AKE93520.1, AKE94555.1, AKE94556.1, AKE94557.1, AKE94558.1, AKE94559.1, fni, AKE94561.1, AKE94562.1, ispD, ispF, ispG, xseA, ispE, xseB, AKE97098.1, dxs
Terpenoid backbone biosynthesis: dxr, ispH, AKE93520.1, ispD, ispF, ispG, xseA, ispE, xseB, AKE97098.1, dxs
Isopentenyl diphosphate metabolic process: ispH, ispD, ispF, ispG, ispE
Ribosome: rpsO, rpmA, rplU, rpsI, rplM, rplQ
Carotenoid biosynthesis: AKE94555.1, AKE94556.1, AKE94557.1, AKE94558.1, AKE94559.1
Mixed, incl. Fatty acid desaturase, and Fatty acid hydroxylase: AKE95698.1, AKE95699.1, AKE95700.1, AKE95701.1, AKE95702.1, AKE95703.1, AKE95704.1
Mostly uncharacterized, incl. Pore complex, and Cytokinetic process: AKE93011.1, crl, AKE93013.1, AKE93029.1, AKE93068.1, AKE93102.1, trpR, AKE93244.1, AKE93489.1, AKE93521.1, AKE93560.1, AKE93681.1, AKE93682.1, zapB, rraA, ftsN, viaA, AKE93916.1, AKE94111.1, damX, AKE94221.1, AKE94239.1, AKE94848.1, AKE94898.1, AKE95315.1, AKE95354.1, AKE95430.1, AKE95519.1, AKE95600.1, AKE95624.1, lolB, AKE95786.1, lapA, lapB, AKE95895.1, AKE95897.1, AKE95898.1, AKE95899.1, AKE95900.1, AKE95997.1, AKE96197.1, AKE96404.1, AKE96532.1, AKE96640.1, AKE96643.1, zapC, AKE96667.1, AKE97083.1, AKE97107.1, AKE97108.1
Mixed, incl. Pore complex, and Cytokinetic process: AKE93011.1, crl, AKE93013.1, AKE93029.1, AKE93068.1, AKE93102.1, trpR, AKE93244.1, AKE93489.1, AKE93521.1, AKE93560.1, AKE93681.1, AKE93682.1, zapB, rraA, ftsN, viaA, AKE93916.1, AKE94111.1, damX, AKE94221.1, AKE94239.1, AKE94848.1, AKE94898.1, AKE95315.1, AKE95354.1, AKE95430.1, AKE95519.1, AKE95600.1, AKE95624.1, lolB, AKE95786.1, lapA, lapB, AKE95997.1, AKE96197.1, AKE96404.1, AKE96532.1, AKE96640.1, AKE96643.1, zapC, AKE96667.1, AKE97083.1, AKE97107.1, AKE97108.1
Mixed, incl. Gram-negative porin, and Cytokinetic process: AKE93011.1, crl, AKE93013.1, AKE93029.1, AKE93068.1, AKE93102.1, trpR, AKE93244.1, AKE93560.1, AKE93681.1, AKE93682.1, zapB, rraA, ftsN, viaA, AKE93916.1, AKE94111.1, damX, AKE94221.1, AKE94239.1, AKE94848.1, AKE94898.1, AKE95315.1, AKE95430.1, AKE95519.1, AKE95600.1, AKE95624.1, lolB, AKE95786.1, lapA, lapB, AKE95997.1, AKE96197.1, AKE96404.1, AKE96532.1, AKE96640.1, AKE96643.1, zapC, AKE96667.1, AKE97083.1
Mixed, incl. Gram-negative porin, and Universal stress protein A family: AKE93011.1, AKE93068.1, AKE93244.1, AKE93560.1, AKE93681.1, AKE93682.1, zapB, rraA, ftsN, AKE94111.1, damX, AKE94848.1, AKE94898.1, AKE95315.1, AKE95430.1, AKE95519.1, AKE95600.1, lolB, AKE95786.1, lapA, lapB, AKE95997.1, AKE96197.1, AKE96640.1, AKE96667.1, AKE97083.1
Mixed, incl. Gram-negative porin, and Universal stress protein A family: AKE93011.1, AKE93244.1, AKE93560.1, zapB, AKE94111.1, AKE95315.1, AKE95430.1, AKE95519.1, AKE95600.1, AKE95997.1, AKE96197.1, AKE96640.1, AKE96667.1
Gram-negative porin, and AAA domain: zapB, AKE94111.1, AKE95519.1, AKE96640.1, AKE96667.1
Mixed, incl. AsmA family, and Porin domain superfamily: AKE93244.1, AKE95315.1, AKE95430.1, AKE95997.1, AKE96197.1
Mixed, incl. Cell septum, and Tetratricopeptide repeat: AKE93681.1, AKE93682.1, damX, AKE94898.1, lolB, AKE97083.1
Mixed, incl. Positive regulation of molecular function, and Trp repressor/replication initiator: crl, AKE93013.1, AKE93029.1, AKE93102.1, trpR, viaA, AKE93916.1, AKE94221.1, AKE94239.1, AKE95624.1, AKE96404.1, AKE96532.1, AKE96643.1, zapC
Mixed, incl. Uncharacterised protein family (UPF0227), and Regulation of ATP-dependent activity: viaA, AKE93916.1, AKE94239.1, AKE95624.1, AKE96532.1, zapC
Mixed, incl. DNA transport, and Trp repressor/replication initiator: AKE93029.1, AKE93102.1, trpR, AKE94221.1, AKE96643.1
Mixed, incl. MFS_1 like family, and Nucleoside transport: AKE93489.1, AKE93521.1, AKE95354.1, AKE97107.1, AKE97108.1
Mixed, incl. Response to heat, and Secretion: AKE95895.1, AKE95897.1, AKE95898.1, AKE95899.1, AKE95900.1
Mixed, incl. Peptidyl-prolyl cis-trans isomerase, PpiC-type, and Cobalt ion binding: surA, pdxA, ksgA, apaG, apaH, AKE93701.1, AKE93928.1, srkA, AKE93930.1, AKE94670.1, AKE97010.1, AKE97011.1, AKE97034.1, AKE97076.1
Mixed, incl. Cobalt ion binding, and SurA N-terminal domain: surA, pdxA, ksgA, apaG, apaH
Mixed, incl. Peptidyl-prolyl cis-trans isomerase, PpiC-type, and Negative regulation of signaling: AKE93701.1, AKE94670.1, AKE97010.1, AKE97011.1, AKE97034.1, AKE97076.1
Mixed, incl. Hexosaminidase activity, and Alanine catabolic process: rsgA, nagZ, thiK, lpoB, AKE96536.1, AKE96537.1
Lipopolysaccharide biosynthesis, and Membrane organization: lpxB, lpxA, fabZ, lpxD, bamA, lpxC, lptD, AKE93356.1, AKE93357.1, AKE93523.1, AKE93524.1, AKE93525.1, mlaD, AKE93527.1, AKE93528.1, AKE93529.1, AKE93530.1, AKE93531.1, lptC, lptA, AKE93534.1, AKE93536.1, AKE93537.1, rapZ, AKE93986.1, AKE94633.1, bamE, bamD, bamC, lpxM, kdsA, lpxL, kdsB, lpxK, lptE, AKE96992.1, lpxH, lpxP
Lipopolysaccharide biosynthesis, and Gram-negative-bacterium-type cell outer membrane assembly: lpxB, lpxA, fabZ, lpxD, bamA, lpxC, lptD, AKE93356.1, AKE93357.1, AKE93530.1, AKE93531.1, lptC, lptA, AKE93534.1, AKE93986.1, bamE, bamD, bamC, lpxM, kdsA, lpxL, kdsB, lpxK, lptE, AKE96992.1, lpxH, lpxP
Lipopolysaccharide biosynthesis: lpxB, lpxA, fabZ, lpxD, lpxC, AKE93530.1, AKE93531.1, AKE93986.1, lpxM, kdsA, lpxL, kdsB, lpxK, lpxP
